A KEGG organism pathway
Organism: Ovis aries (sheep) (Eukaryotes > Animals > Mammals > Artiodactyla)
The steps and any description are KEGG's general ones. This genome's genes are matched to them by orthology.

Interactions and regulation (reference wiring, genes placed by orthology)
Key: -> activation, -| inhibition, => induced expression, =| repressed expression, --- binding, -+- dissociation, ..> indirect effect, -/- lost interaction, ... state change.
UDP-N-acetyl-alpha-D-glucosamine -> CAMK2G group (CAMK2G, CAMK2D, CAMK2B, CAMK2A); TNNI3; PLN
UDP-N-acetyl-alpha-D-glucosamine -| SP1
CAMK2G group -> RYR2
SP1 -> ATP2A2/ATP2A3/ATP2A1 (indirect effect)
PRKCB -> NFKB1/RELA (indirect effect)
NFKB1/RELA => MMP2/MMP9; COL1A1/COL1A2/COL3A1; TGFB1/TGFB2/TGFB3
NFKB1/RELA -> AGT; REN; 101107261 [CMA1]/101112678 [CMA1]/114109029 [CMA1] (indirect effect)
[Protein]-N(epsilon)-(carboxymethyl)lysine/[Protein]-N(epsilon)-(carboxyethyl)lysine/[Protein]-pyrraline -> NFKB1/RELA (indirect effect)
[Protein]-N(epsilon)-(carboxymethyl)lysine/[Protein]-N(epsilon)-(carboxyethyl)lysine/[Protein]-pyrraline -> AGER
AGER -> MAPK13 group (MAPK13, MAPK14, MAPK12, MAPK11); the complex of CYBB + 101106452 [CYBA] + NCF1 + NCF2 + RAC1/RAC2 + NCF4; NFKB1/RELA; MAPK8/MAPK10/MAPK9 (indirect effect)
REN -> Angiotensin I
Hydrogen peroxide/Superoxide -> NFKB1/RELA (indirect effect)
101107261 [CMA1]/101112678 [CMA1]/114109029 [CMA1] -> Angiotensin II
AGTR1 -> the complex of CYBB + 101106452 [CYBA] + NCF1 + NCF2 + RAC1/RAC2 + NCF4 (indirect effect)
Fatty acid -> PPARA
PPARA => CPT1B; PDK3/PDK2/PDK4; 101102230 [CD36]/101114861 [CD36]/101115115 [CD36]
INS -> INSR
INSR -> IRS1 (phosphorylation)
IRS1 -/- PIK3CB group (PIK3CB, PIK3CA, PIK3CD, PIK3R2, PIK3R1, PIK3R3)
PIK3CB group -/- Phosphatidylinositol-3,4,5-trisphosphate
Phosphatidylinositol-3,4,5-trisphosphate -> AKT1/AKT3/AKT2
AKT1/AKT3/AKT2 -> MTOR (indirect effect)
AKT1/AKT3/AKT2 -> TBC1D4 (phosphorylation)
AKT1/AKT3/AKT2 -/- GSK3B
GSK3B -| GYS1/GYS2 (phosphorylation)
GYS1/GYS2 -> Starch
PTEN -| Phosphatidylinositol-3,4,5-trisphosphate (dephosphorylation)
N-Acylsphingosine -> PRKCA/PRKCD; PTPA; PPP1CC/PPP1CA/PPP1CB; CTSD; PRKCZ
PRKCA/PRKCD -| IRS1 (phosphorylation)
PDK3/PDK2/PDK4 -| PDHA1 group (PDHA1, PDHA2, PDHB, 101103029 [PDHA])
Hydrogen peroxide -> VDAC1 group (VDAC1, VDAC2, VDAC3, SLC25A4, SLC25A5, SLC25A6, SLC25A31, PPIF, 101102042 [VDAC3])
Hydrogen peroxide/Superoxide -> PRKCA/PRKCB/PRKCG (indirect effect)
PRKCA/PRKCB/PRKCG -| NOS3 (indirect effect)
NOS3 -> Nitric oxide
UDP-N-acetyl-alpha-D-glucosamine -| NOS3
PARP1 -| GAPDH/114110581 [GAPDH]
TGFB1/TGFB2/TGFB3 -> TGFBR1/TGFBR2
TGFBR1/TGFBR2 -> SMAD2/SMAD3
SMAD2/SMAD3 => TGFB1/TGFB2/TGFB3; COL1A1/COL1A2/COL3A1; MMP2/MMP9
ACE/105613829 [ACE] -> Angiotensin II
Angiotensin II -> AGTR1
AGTR1 -> PLCB1 group (PLCB1, PLCB4, PLCB2, PLCB3) (indirect effect)
D-Glucose -> PRKCB (indirect effect)
PRKCB -> TGFB1/TGFB2/TGFB3; COL1A1/COL1A2/COL3A1; MMP2/MMP9 (indirect effect)
Diacylglycerol -> PLCB1 group; PRKCB
D-Glucose -| G6PD (indirect effect)
G6PD -/- NADPH
GSR/101117153 [GSR] -/- Glutathione

Genes
G6PD (443211): glucose-6-phosphate 1-dehydrogenase [K00036; EC 1.1.1.49, 1.1.1.363]
114110581: glyceraldehyde-3-phosphate dehydrogenase-like [K00134; EC 1.2.1.12]
GAPDH (443005): glyceraldehyde-3-phosphate dehydrogenase [K00134; EC 1.2.1.12]
101103029: pyruvate dehydrogenase E1 component subunit alpha, somatic form, mitochondrial-like [K00161; EC 1.2.4.1]
PDHA1 (101110118): pyruvate dehydrogenase E1 component subunit alpha, somatic form, mitochondrial [K00161; EC 1.2.4.1]
PDHA2 (101113677): pyruvate dehydrogenase E1 component subunit alpha, testis-specific form, mitochondrial isoform X1 [K00161; EC 1.2.4.1]
PDHB (101121975): pyruvate dehydrogenase E1 component subunit beta, mitochondrial [K00162; EC 1.2.4.1]
SDHA (100036762): succinate dehydrogenase [ubiquinone] flavoprotein subunit, mitochondrial [K00234; EC 1.3.5.1]
SDHB (101108729): succinate dehydrogenase [ubiquinone] iron-sulfur subunit, mitochondrial isoform X3 [K00235; EC 1.3.5.1]
SDHC (101105616): succinate dehydrogenase cytochrome b560 subunit, mitochondrial [K00236]
SDHD (101111485): succinate dehydrogenase [ubiquinone] cytochrome b small subunit, mitochondrial isoform X1 [K00237]
780442: succinate dehydrogenase (ubiquinone) membrane anchor subunit [K00237]
780772: succinate dehydrogenase (ubiquinone) membrane anchor subunit [K00237]
GSR (101114416): glutathione reductase, mitochondrial isoform X2 [K00383; EC 1.8.1.7]
101117153: glutathione reductase-like [K00383; EC 1.8.1.7]
101113001: cytochrome b-c1 complex subunit Rieske, mitochondrial [K00411; EC 7.1.1.8]
CYTB (808260): ubiquinol-cytochrome c reductase cytochrome b subunit [K00412]
101113599: ubiquinol-cytochrome c reductase cytochrome c1 subunit [K00413]
101110095: ubiquinol-cytochrome c reductase core subunit 1 [K00414]
101102527: ubiquinol-cytochrome c reductase core subunit 2 [K00415]
UQCRH (100270719): ubiquinol-cytochrome c reductase subunit 6 [K00416]
101115589: ubiquinol-cytochrome c reductase subunit 6 [K00416]
101108663: ubiquinol-cytochrome c reductase subunit 7 [K00417]
101121420: ubiquinol-cytochrome c reductase subunit 8 [K00418]
101108778: ubiquinol-cytochrome c reductase subunit 9 [K00419]
GYS1 (101108772): glycogen [starch] synthase, muscle isoform X1 [K00693; EC 2.4.1.11]
GYS2 (101118685): glycogen [starch] synthase, liver [K00693; EC 2.4.1.11]
GFPT1 (101116643): glutamine--fructose-6-phosphate aminotransferase [isomerizing] 1 isoform X2 [K00820; EC 2.6.1.16]
GFPT2 (101120570): glutamine--fructose-6-phosphate aminotransferase [isomerizing] 2 [K00820; EC 2.6.1.16]
PDK3 (101108725): pyruvate dehydrogenase kinase, isozyme 3 isoform X1 [K00898; EC 2.7.11.2]
PDK2 (101108929): pyruvate dehydrogenase kinase, isozyme 2 isoform X2 [K00898; EC 2.7.11.2]
PDK4 (101117752): pyruvate dehydrogenase kinase, isozyme 4 [K00898; EC 2.7.11.2]
PIK3CB (101109759): phosphatidylinositol 4,5-bisphosphate 3-kinase catalytic subunit beta isoform [K00922; EC 2.7.1.153]
PIK3CA (101110015): phosphatidylinositol 4,5-bisphosphate 3-kinase catalytic subunit alpha isoform [K00922; EC 2.7.1.153]
PIK3CD (101117348): phosphatidylinositol 4,5-bisphosphate 3-kinase catalytic subunit delta isoform isoform X3 [K00922; EC 2.7.1.153]
PTEN (101119351): phosphatidylinositol 3,4,5-trisphosphate 3-phosphatase and dual-specificity protein phosphatase PTEN isoform X2 [K01110; EC 3.1.3.16, 3.1.3.48, 3.1.3.67]
105613829: angiotensin-converting enzyme-like protein Ace3 isoform X1 [K01283; EC 3.4.15.1]
ACE (554335): angiotensin-converting enzyme isoform X1 [K01283; EC 3.4.15.1]
101107261: mast cell protease 2 precursor [K01329; EC 3.4.21.39]
101112678: LOW QUALITY PROTEIN: mast cell protease 2 [K01329; EC 3.4.21.39]
114109029: mast cell protease 2-like [K01329; EC 3.4.21.39]
CTSD (443060): cathepsin D isoform X2 [K01379; EC 3.4.23.5]
REN (443310): renin precursor [K01380; EC 3.4.23.15]
MMP2 (443115): 72 kDa type IV collagenase precursor [K01398; EC 3.4.24.24]
MMP9 (100192422): matrix metalloproteinase-9 [K01403; EC 3.4.24.35]
ATP8 (808253): F-type H+-transporting ATPase subunit 8 [K02125]
ATP6 (808254): F-type H+-transporting ATPase subunit a [K02126]
ATP5PB (101114570): F-type H+-transporting ATPase subunit b [K02127]
114118339: F-type H+-transporting ATPase subunit b [K02127]
ATP5MC3 (101108285): F-type H+-transporting ATPase subunit c [K02128]
105615318: F-type H+-transporting ATPase subunit c [K02128]
114112591: F-type H+-transporting ATPase subunit c [K02128]
ATP5MC1 (443410): F-type H+-transporting ATPase subunit c [K02128]
ATP5MC2 (443542): F-type H+-transporting ATPase subunit c [K02128]
ATP5PF (101113030): F-type H+-transporting ATPase subunit 6 [K02131]
ATP5F1A (101111413): F-type H+-transporting ATPase subunit alpha [K02132]
101119460: F-type H+-transporting ATPase subunit alpha [K02132]
ATP5F1B (101106318): ATP synthase subunit beta, mitochondrial [K02133; EC 7.1.2.2]
ATP5F1D (101117502): F-type H+-transporting ATPase subunit delta [K02134]
ATP5F1E (105606223): F-type H+-transporting ATPase subunit epsilon [K02135]
114113047: F-type H+-transporting ATPase subunit epsilon [K02135]
ATP5F1C (101115299): F-type H+-transporting ATPase subunit gamma [K02136]
ATP5PO (100305130): F-type H+-transporting ATPase subunit O [K02137]
ATP5PD (100217408): F-type H+-transporting ATPase subunit d [K02138]
105603365: F-type H+-transporting ATPase subunit d [K02138]
COX1 (808251): cytochrome c oxidase subunit I [K02256; EC 7.1.1.9]
COX2 (808252): cytochrome c oxidase subunit 2 [K02261]
COX3 (808261): cytochrome c oxidase subunit 3 [K02262]
COX5A (100170667): cytochrome c oxidase subunit 5a [K02264]
101117799: cytochrome c oxidase subunit 5a [K02264]
114117785: cytochrome c oxidase subunit 7A2, mitochondrial-like [K02270]
101108109: cytochrome c oxidase subunit 7B, mitochondrial-like [K02271]
114114909: cytochrome c oxidase subunit 7C, mitochondrial [K02272]
121817046: cytochrome c oxidase subunit 8C, mitochondrial [K02273]
NFKB1 (101108228): nuclear factor NF-kappa-B p105 subunit isoform X2 [K02580]
PIK3R2 (101111546): phosphatidylinositol 3-kinase regulatory subunit beta isoform X2 [K02649]
PIK3R1 (101121455): phosphatidylinositol 3-kinase regulatory subunit alpha isoform X3 [K02649]
PIK3R3 (101123247): phosphatidylinositol 3-kinase regulatory subunit gamma isoform X1 [K02649]
PRKCA (101110074): protein kinase C alpha type isoform X1 [K02677; EC 2.7.11.13]
GSK3B (100169938): glycogen synthase kinase-3 beta [K03083; EC 2.7.11.26]
ND1 (808249): NADH dehydrogenase subunit 1 [K03878; EC 7.1.1.2]
ND2 (808250): NADH dehydrogenase subunit 2 [K03879; EC 7.1.1.2]
ND3 (808255): NADH dehydrogenase subunit 3 [K03880; EC 7.1.1.2]
ND4 (808257): NADH dehydrogenase subunit 4 [K03881; EC 7.1.1.2]
ND4L (808256): NADH dehydrogenase subunit 4L [K03882; EC 7.1.1.2]
ND5 (808258): NADH dehydrogenase subunit 5 [K03883; EC 7.1.1.2]
ND6 (808259): NADH dehydrogenase subunit 6 [K03884; EC 7.1.1.2]
NDUFS1 (101115434): NADH-ubiquinone oxidoreductase 75 kDa subunit, mitochondrial [K03934; EC 7.1.1.2]
NDUFS2 (101104108): NADH dehydrogenase [ubiquinone] iron-sulfur protein 2, mitochondrial [K03935; EC 7.1.1.2]
NDUFS3 (101118985): NADH dehydrogenase [ubiquinone] iron-sulfur protein 3, mitochondrial [K03936; EC 7.1.1.2]
NDUFS4 (101118899): NADH dehydrogenase (ubiquinone) Fe-S protein 4 [K03937]
NDUFS5 (101118232): NADH dehydrogenase (ubiquinone) Fe-S protein 5 [K03938]
NDUFS6 (101111395): NADH dehydrogenase (ubiquinone) Fe-S protein 6 [K03939]
NDUFS7 (101114702): NADH dehydrogenase [ubiquinone] iron-sulfur protein 7, mitochondrial isoform X6 [K03940; EC 7.1.1.2]
NDUFS8 (101112935): NADH dehydrogenase [ubiquinone] iron-sulfur protein 8, mitochondrial isoform X1 [K03941; EC 7.1.1.2]
NDUFV1 (101121129): NADH dehydrogenase [ubiquinone] flavoprotein 1, mitochondrial [K03942; EC 7.1.1.2]
NDUFV2 (101103690): NADH dehydrogenase [ubiquinone] flavoprotein 2, mitochondrial [K03943; EC 7.1.1.2]
NDUFV3 (101105620): NADH dehydrogenase (ubiquinone) flavoprotein 3 [K03944]
121815982: NADH dehydrogenase [ubiquinone] 1 alpha subcomplex subunit 1 [K03945]
NDUFA2 (101119470): NADH dehydrogenase (ubiquinone) 1 alpha subcomplex subunit 2 [K03946]
NDUFA3 (101103257): NADH dehydrogenase (ubiquinone) 1 alpha subcomplex subunit 3 [K03947]
101114379: NADH dehydrogenase (ubiquinone) 1 alpha subcomplex subunit 5 [K03949]
NDUFA5 (101123463): NADH dehydrogenase (ubiquinone) 1 alpha subcomplex subunit 5 [K03949]
NDUFA6 (101114007): NADH dehydrogenase (ubiquinone) 1 alpha subcomplex subunit 6 [K03950]
NDUFA7 (101103062): NADH dehydrogenase (ubiquinone) 1 alpha subcomplex subunit 7 [K03951]
NDUFA8 (101114253): NADH dehydrogenase (ubiquinone) 1 alpha subcomplex subunit 8 [K03952]
NDUFA9 (101115781): NADH dehydrogenase (ubiquinone) 1 alpha subcomplex subunit 9 [K03953]
NDUFA10 (101122393): NADH dehydrogenase (ubiquinone) 1 alpha subcomplex subunit 10 [K03954]
NDUFAB1 (101115773): NADH dehydrogenase (ubiquinone) 1 alpha/beta subcomplex 1, acyl-carrier protein [K03955]
101116843: NADH dehydrogenase (ubiquinone) 1 alpha/beta subcomplex 1, acyl-carrier protein [K03955]
NDUFA11 (101108484): NADH dehydrogenase (ubiquinone) 1 alpha subcomplex subunit 11 [K03956]
NDUFB1 (101113437): NADH dehydrogenase (ubiquinone) 1 beta subcomplex subunit 1 [K03957]
114115567: NADH dehydrogenase (ubiquinone) 1 beta subcomplex subunit 1 [K03957]
NDUFB2 (101107189): NADH dehydrogenase (ubiquinone) 1 beta subcomplex subunit 2 [K03958]
NDUFB3 (101106662): NADH dehydrogenase (ubiquinone) 1 beta subcomplex subunit 3 [K03959]
NDUFB4 (101108353): NADH dehydrogenase (ubiquinone) 1 beta subcomplex subunit 4 [K03960]
NDUFB5 (101108008): NADH dehydrogenase (ubiquinone) 1 beta subcomplex subunit 5 [K03961]
NDUFB6 (100462693): NADH dehydrogenase (ubiquinone) 1 beta subcomplex subunit 6 [K03962]
NDUFB7 (101121851): NADH dehydrogenase (ubiquinone) 1 beta subcomplex subunit 7 [K03963]
NDUFB8 (100415906): NADH dehydrogenase (ubiquinone) 1 beta subcomplex subunit 8 [K03964]
NDUFB9 (101106179): NADH dehydrogenase (ubiquinone) 1 beta subcomplex subunit 9 [K03965]
NDUFB10 (101112370): NADH dehydrogenase (ubiquinone) 1 beta subcomplex subunit 10 [K03966]
NDUFC1 (101116510): NADH dehydrogenase (ubiquinone) 1 subunit C1 [K03967]
114112897: NADH dehydrogenase (ubiquinone) 1 subunit C1 [K03967]
NDUFC2 (101109923): NADH dehydrogenase (ubiquinone) 1 subunit C2 [K03968]
AGTR1 (443107): type-1 angiotensin II receptor [K04166]
TGFBR2 (494191): TGF-beta receptor type-2 isoform X2 [K04388; EC 2.7.11.30]
RAC1 (100101233): ras-related C3 botulinum toxin substrate 1 [K04392]
MAPK8 (101116201): mitogen-activated protein kinase 8 isoform X1 [K04440; EC 2.7.11.24]
MAPK10 (101120665): mitogen-activated protein kinase 10 isoform X2 [K04440; EC 2.7.11.24]
MAPK9 (101120826): mitogen-activated protein kinase 9 isoform X1 [K04440; EC 2.7.11.24]
MAPK13 (100194428): mitogen-activated protein kinase 13 [K04441; EC 2.7.11.24]
MAPK14 (100217411): mitogen-activated protein kinase 14 [K04441; EC 2.7.11.24]
MAPK12 (101115956): mitogen-activated protein kinase 12 isoform X1 [K04441; EC 2.7.11.24]
MAPK11 (101116223): mitogen-activated protein kinase 11 isoform X2 [K04441; EC 2.7.11.24]
AKT1 (100294652): RAC-alpha serine/threonine-protein kinase [K04456; EC 2.7.11.1]
AKT3 (101118462): RAC-gamma serine/threonine-protein kinase isoform X2 [K04456; EC 2.7.11.1]
AKT2 (101119242): RAC-beta serine/threonine-protein kinase [K04456; EC 2.7.11.1]
SMAD2 (101114231): mothers against decapentaplegic homolog 2 isoform X1 [K04500]
CAMK2G (101108884): calcium/calmodulin-dependent protein kinase type II subunit gamma isoform X10 [K04515; EC 2.7.11.17]
CAMK2D (101113850): calcium/calmodulin-dependent protein kinase type II subunit delta isoform X4 [K04515; EC 2.7.11.17]
CAMK2B (101118870): calcium/calmodulin-dependent protein kinase type II subunit beta isoform X1 [K04515; EC 2.7.11.17]
CAMK2A (443453): calcium/calmodulin-dependent protein kinase type II subunit alpha isoform X1 [K04515; EC 2.7.11.17]
INS (114110121): insulin [K04526]
INSR (443431): insulin receptor isoform X1 [K04527; EC 2.7.10.1]
TGFBR1 (554326): TGF-beta receptor type-1 isoform X2 [K04674; EC 2.7.11.30]
SP1 (101104139): transcription factor Sp1 isoform X1 [K04684]
RELA (101102191): transcription factor p65 [K04735]
RYR2 (101118500): ryanodine receptor 2 isoform X1 [K04962]
PLN (101102067): cardiac phospholamban [K05852]
ATP2A2 (101104344): sarcoplasmic/endoplasmic reticulum calcium ATPase 2 isoform X2 [K05853; EC 7.2.2.10]
ATP2A3 (101111207): sarcoplasmic/endoplasmic reticulum calcium ATPase 3 isoform X2 [K05853; EC 7.2.2.10]
ATP2A1 (101111766): sarcoplasmic/endoplasmic reticulum calcium ATPase 1 isoform X3 [K05853; EC 7.2.2.10]
PLCB1 (101103585): 1-phosphatidylinositol 4,5-bisphosphate phosphodiesterase beta-1 isoform X1 [K05858; EC 3.1.4.11]
PLCB4 (101106864): 1-phosphatidylinositol 4,5-bisphosphate phosphodiesterase beta-4 isoform X9 [K05858; EC 3.1.4.11]
PLCB2 (101113074): 1-phosphatidylinositol 4,5-bisphosphate phosphodiesterase beta-2 isoform X1 [K05858; EC 3.1.4.11]
PLCB3 (101116105): 1-phosphatidylinositol 4,5-bisphosphate phosphodiesterase beta-3 [K05858; EC 3.1.4.11]
VDAC1 (100145866): voltage-dependent anion-selective channel protein 1 [K05862]
SLC25A4 (100147787): ADP/ATP translocase 1 [K05863]
SLC25A5 (100147788): ADP/ATP translocase 2 [K05863]
SLC25A6 (100147789): ADP/ATP translocase 3 [K05863]
SLC25A31 (101122465): ADP/ATP translocase 4 [K05863]
PRKCD (101107639): protein kinase C delta type isoform X1 [K06068; EC 2.7.11.13]
COL1A1 (443483): collagen alpha-1(I) chain [K06236]
COL1A2 (443512): collagen alpha-2(I) chain [K06236]
101102230: platelet glycoprotein 4-like isoform X1 [K06259]
101114861: platelet glycoprotein 4-like isoform X4 [K06259]
101115115: platelet glycoprotein 4 isoform X1 [K06259]
PPP1CC (101106284): serine/threonine-protein phosphatase PP1-gamma catalytic subunit [K06269; EC 3.1.3.16]
PPP1CA (101119264): serine/threonine-protein phosphatase PP1-alpha catalytic subunit [K06269; EC 3.1.3.16]
PPP1CB (101123197): serine/threonine-protein phosphatase PP1-beta catalytic subunit [K06269; EC 3.1.3.16]
SLC2A4 (101118797): solute carrier family 2, facilitated glucose transporter member 4 [K07191]
MTOR (100271659): serine/threonine-protein kinase mTOR [K07203; EC 2.7.11.1]
PPARA (443457): peroxisome proliferator-activated receptor alpha isoform X2 [K07294]
SLC2A1 (443461): solute carrier family 2, facilitated glucose transporter member 1 [K07299]
RAC2 (101107592): ras-related C3 botulinum toxin substrate 2 isoform X2 [K07860]
101106452: cytochrome b-245 light chain [K08009]
NCF2 (101106094): neutrophil cytosol factor 2 isoform X2 [K08010]
NCF1 (780489): neutrophil cytosol factor 1 isoform X1 [K08011]
NCF4 (101122939): neutrophil cytosol factor 4 isoform X1 [K08012]
CPT2 (101118317): carnitine O-palmitoyltransferase 2, mitochondrial [K08766; EC 2.3.1.21]
PPIF (101111516): peptidyl-prolyl cis-trans isomerase F, mitochondrial [K09565; EC 5.2.1.8]
AGT (101119440): angiotensinogen [K09821]
NDUFB11 (101117734): NADH dehydrogenase (ubiquinone) 1 beta subcomplex subunit 11 [K11351]
NDUFA12 (100270720): NADH dehydrogenase (ubiquinone) 1 alpha subcomplex subunit 12 [K11352]
NDUFA13 (101104823): NADH dehydrogenase (ubiquinone) 1 alpha subcomplex subunit 13 [K11353]
TNNI3 (101121961): troponin I, cardiac muscle [K12044]
NOS3 (443077): nitric oxide synthase 3 isoform X1 [K13242; EC 1.14.13.39]
TGFB1 (443417): transforming growth factor beta-1 proprotein precursor [K13375]
TGFB2 (554322): transforming growth factor beta-2 proprotein isoform X2 [K13376]
TGFB3 (554323): transforming growth factor beta-3 proprotein [K13377]
VDAC2 (101103533): voltage-dependent anion-selective channel protein 2 [K15040]
101102042: voltage-dependent anion-selective channel protein 3-like [K15041]
VDAC3 (101118850): voltage-dependent anion-selective channel protein 3 [K15041]
IRS1 (101102293): insulin receptor substrate 1 [K16172]
PTPA (101105403): serine/threonine-protein phosphatase 2A activator isoform X1 [K17605]
TBC1D4 (101123311): TBC1 domain family member 4 isoform X1 [K17902]
PRKCZ (101122295): protein kinase C zeta type isoform X1 [K18952; EC 2.7.11.13]
CPT1B (443193): carnitine O-palmitoyltransferase 1, muscle isoform [K19523; EC 2.3.1.21]
PRKCB (101118410): protein kinase C beta type isoform X1 [K19662; EC 2.7.11.13]
PRKCG (101116423): protein kinase C gamma type [K19663; EC 2.7.11.13]
COL3A1 (100101231): collagen alpha-1(III) chain [K19720]
AGER (101111586): advanced glycosylation end product-specific receptor isoform X3 [K19722]
CYBB (100036757): cytochrome b-245 heavy chain [K21421; EC 1.-.-.-]
MPC1 (101114529): mitochondrial pyruvate carrier 1 isoform X1 [K22138]
MPC1L (101123100): mitochondrial pyruvate carrier 1-like protein [K22138]
MPC2 (101115921): mitochondrial pyruvate carrier 2 [K22139]
SMAD3 (443169): mothers against decapentaplegic homolog 3 isoform X1 [K23605]
PARP1 (100135697): poly [ADP-ribose] polymerase 1 [K24070; EC 2.4.2.30]

The pathway described above: Diabetic cardiomyopathy - Ovis aries (sheep)
KEGG pathway oas05415
Class: Human Diseases > Cardiovascular disease

Diabetic cardiomyopathy has been defined as left ventricular dysfunction that occurs among patients with diabetes mellitus independent of a recognized cause such as coronary artery disease or hypertension. The pathogenesis of diabetic cardiomyopathy broadly involves hyperglycemia, increased circulating fatty acids, and insulin resistance contributing to reactive oxygen species (ROS) generation, mitochondrial dysfunction, impaired calcium metabolism, Renin-Angiotensin System (RAS) activation, and altered substrate metabolism. These effects result in cardiac fibrosis, hypertrophy, cardiomyocyte death, contractile dysfunction, endothelial cell damage and eventually heart failure. In the process of cardiac fibrosis, cardiac fibroblasts are the final effector cell.
